Lanosterol biosynthesis in Fusarium mundagurra

Class: Terpene metabolism. Proteins placed by automatic annotation (unreviewed entries).

Sub-pathway: lanosterol from farnesyl diphosphate
Step 1 of 3: squalene synthase (EC 2.5.1.21). Genes: FMUND_9727 (A0A8H6DB32)
  2 (2E,6E)-farnesyl diphosphate + NADH + H(+) = squalene + 2 diphosphate + NAD(+) [RHEA:32299]
  2 (2E,6E)-farnesyl diphosphate + NADPH + H(+) = squalene + 2 diphosphate + NADP(+) [RHEA:32295]
Step 2 of 3: squalene monooxygenase (EC 1.14.14.17). Genes: FMUND_4812 (A0A8H5YVG4)
  squalene + reduced [NADPH--hemoprotein reductase] + O2 = (S)-2,3-epoxysqualene + oxidized [NADPH--hemoprotein reductase] + H2O + H(+) [RHEA:25282]
